Flp/Tad pili in Acididesulfobacillus acetoxydans

Genome GCF_902729405.1 (Clostridia); 1 of 12 orthologous groups present.

- TadD, Flp/Tad pilus assembly pilotin TadD, contains TPR repeats (COG5010): MNU25_RS04830 (WP_240984031.1, 386 aa)
Not found in this genome: CpaA (COG4960), CpaB (COG3745), CpaC (COG4964), CpaE (COG4963), CpaF (COG4962), Flp (COG3847), RcpB (COG6008), TadB (COG4965), TadC (COG2064), TadE (COG4961), TadF (COG6007)
